MapMan bin: Coenzyme metabolism > NAD/NADP biosynthesis > nicotinamide/nicotinate mononucleotide adenylyltransferase
Species: Lactuca sativa
Database: MapMan bin assignment (PLAZA 5.0)
Identifier: 7.9.3
Parent bin: Coenzyme metabolism > NAD/NADP biosynthesis

Genes assigned to this bin (2):
- Lsat_1_v5_gn_4_137701
- Lsat_1_v5_gn_9_89740
